Organism: Photinus pyralis. Proteins placed by automatic annotation (unreviewed entries).

Sub-pathway: selenocysteinyl-tRNA(Sec) from L-seryl-tRNA(Sec) (archaeal/eukaryal route)
Step 2 of 2: O-phospho-L-seryl-tRNA(Sec):L-selenocysteinyl-tRNA synthase (EC 2.9.1.2). Genes: PPYR_03822 (A0A1Y1N0W4)
  O-phospho-L-seryl-tRNA(Sec) + selenophosphate + H2O = L-selenocysteinyl-tRNA(Sec) + 2 phosphate [RHEA:25041]

Pathway: selenocysteinyl-tRNA(Sec) biosynthesis (aminoacyl-trna biosynthesis) in Photinus pyralis.
